RNA biosynthesis > RNA polymerase II-dependent transcription > transcription termination > R-loop removal > ribonuclease (RNH1)
Arabidopsis thaliana, MapMan bin assignment (MapMan store resource 532)

Identifier: 15.3.6.2.2
Parent bin: RNA biosynthesis > RNA polymerase II-dependent transcription > transcription termination > R-loop removal

Genes assigned to this bin (3):
- AT1G24090 (RNase H family protein)
- AT3G01410 (Polynucleotidyl transferase, ribonuclease H-like superfamily protein)
- AT5G51080 (RNase H family protein)
